# Lysine Biosynthesis (SMP0381243)

Organism: Bacteroides cellulosilyticus DSM 14838
Category: Metabolite Pathway / Metabolic
Propagated by homology from SMP0000794

## Description
Lysine is biosynthesized from L-aspartic acid. L-Aspartic acid can be incorporated into the cell through various methods: C4 dicarboxylate/orotate:H+ symporter, glutamate/aspartate:H+ symporter GltP, dicarboxylate transporter, C4 dicarboxylate/C4 monocarboxylate transporter DauA, and glutamate/aspartate ABC transporter. L-Aspartic acid is phosphorylated by an ATP-driven aspartate kinase resulting in ADP and L-aspartyl-4-phosphate. L-Aspartyl-4-phosphate is then dehydrogenated through an NADPH-driven aspartate semialdehyde dehydrogenase resulting in a release of phosphate, NADP, and L-aspartic 4-semialdehyde (involved in methionine biosynthesis). L-Aspartic 4-semialdehyde interacts with a pyruvic acid through a 4-hydroxy-tetrahydrodipicolinate synthase resulting in a release of hydrogen ion, water, and (2S,4S)-4-hydroxy-2,3,4,5-tetrahydrodipicolinate. The latter compound is then reduced by an NADPH-driven 4-hydroxy-tetrahydrodipicolinate reductase resulting in a release of water, NADP, and (S)-2,3,4,5-tetrahydrodipicolinate, This compound interacts with succinyl-CoA and water through a tetrahydrodipicolinate succinylase resulting in a release of coenzyme A and N-succinyl-2-amino-6-ketopimelate. This compound interacts with L-glutamic acid through an N-succinyldiaminopimelate aminotransferase resulting in oxoglutaric acid and N-succinyl-L,L-2,6-diaminopimelate. The latter compound is then desuccinylated by reacting with water through an N-succinyl-L-diaminopimelate desuccinylase resulting in a succinic acid and L,L-diaminopimelate. This compound is then isomerized through a diaminopimelate epimerase resulting in a meso-diaminopimelate (involved in peptidoglycan biosynthesis I). This compound is then decarboxylated by a diaminopimelate decarboxylase resulting in a release of carbon dioxide and L-lysine. L-Lysine is then incorporated into the lysine degradation pathway. Lysine also regulates its own biosynthesis by repressing dihydrodipicolinate synthase and also by repressing lysine-sensitive aspartokinase 3. Diaminopielate is a precursor for lysine as well as other cell wall components. Synthesis of lysine starts by converting L-aspartic acid (L-aspartate) to L-Aspartyl-4-phosphate by aspartate kinase. L-Aspartyl-4-phosphate transforms to form L-aspartic 4-semialdehyde (L-aspartate semialdehyde) by aspartate semialdehyde dehydrogenase with NADPH. L-aspartic 4-semialdehyde can start the metabolic pathway of synthesis of methionine as well as synthesis of threonine. Aspartate kinase can be regulated by its end product: L-Lysine.

## Genes in the diagram
pstC

## Compounds and other labels in the diagram
(2S,4S)-4-hydroxy-2,3,4,5-tetrahydrodipicolinate; (S)-2,3,4,5-tetrahydrodipicolinate; Adenosine diphosphate; Adenosine triphosphate; Carbon dioxide; Coenzyme A; Hydrogen Ion; L,L-diaminopimelate; L-aspartic 4-semialdehyde; L-Aspartic acid; L-Aspartyl-4-phosphate; L-Glutamic acid; L-Lysine; meso-diaminopimelate; N-Succinyl-2-amino-6-ketopimelate; N-Succinyl-L,L-2,6-diaminopimelate; NADP; NADPH; Oxoglutaric acid; Phosphate; Pyruvic acid; Succinic acid; Succinyl-CoA; Water